Organism: Solanum tuberosum. PlantSEED functional roles with their genes and reactions; genes were assigned by protein similarity to curated Arabidopsis enzymes.

Isopentenyl-diphosphate delta-isomerase (EC 5.3.3.2)
  genes: PGSC0003DMP400040388, PGSC0003DMP400012883
  Isopentenyldiphosphate <=> DMAPP
Geranyl-diphosphate synthase (EC 2.5.1.1)
  genes: PGSC0003DMP400025294, PGSC0003DMP400015280, PGSC0003DMP400051895
  Isopentenyldiphosphate + DMAPP => PPi + Geranyldiphosphate
Farnesyl-diphosphate synthase (EC 2.5.1.10)
  genes: PGSC0003DMP400025294, PGSC0003DMP400015280, PGSC0003DMP400051895
  Isopentenyldiphosphate + Geranyldiphosphate => PPi + Farnesyldiphosphate
Geranylgeranyl pyrophosphate synthetase (EC 2.5.1.29)
  genes: PGSC0003DMP400063612, PGSC0003DMP400027464, PGSC0003DMP400065371, PGSC0003DMP400048439, PGSC0003DMP400069148, PGSC0003DMP400004815
  Isopentenyldiphosphate + Farnesyldiphosphate => PPi + Geranylgeranyl diphosphate

PlantSEED subsystem: Geranylgeranyldiphosphate biosynthesis.
Class: Cofactors
MetaCyc pathways covered: geranylgeranyl diphosphate biosynthesis; trans, trans-farnesyl diphosphate biosynthesis